Organism: Parvibaculum lavamentivorans DS-1. Proteins placed by automatic annotation (unreviewed entries).

Sub-pathway: UDP-alpha-D-glucuronate from UDP-alpha-D-glucose
Step 1 of 1: UDP-glucose 6-dehydrogenase (EC 1.1.1.22). Genes: Plav_1921 (A7HUF3)
  UDP-alpha-D-glucose + 2 NAD(+) + H2O = UDP-alpha-D-glucuronate + 2 NADH + 3 H(+) [RHEA:23596]

Pathway: UDP-alpha-D-glucuronate biosynthesis (nucleotide-sugar biosynthesis) in Parvibaculum lavamentivorans DS-1.
